Pathway: Riboflavin metabolism - Thauera sinica
KEGG pathway thk00740
Organism: Thauera sinica (Prokaryotes > Bacteria > Betaproteobacteria > Thauera)
Derived from the reference map by orthology, which does not show that the pathway is active here.
Class: Metabolism > Metabolism of cofactors and vitamins

Riboflavin biosynthesis, plants and bacteria, GTP => riboflavin/FMN/FAD (module M00125, partly present)
1. GTP => 2,5-Diamino-6-(5-phospho-D-ribosylamino)pyrimidin-4(3H)-one. GTP + 4 H2O <=> Formate + 2,5-Diamino-6-(5-phospho-D-ribosylamino)pyrimidin-4(3H)-one + 2 Orthophosphate (R00425, EC 3.5.4.25). Catalysed by GTP cyclohydrolase II: ribA (CCZ27_09315); 3,4-dihydroxy 2-butanone 4-phosphate synthase / GTP cyclohydrolase II: ribB (CCZ27_00555), ribB (CCZ27_17755).
2. 2,5-Diamino-6-(5-phospho-D-ribosylamino)pyrimidin-4(3H)-one => 5-Amino-6-(5'-phosphoribosylamino)uracil. 2,5-Diamino-6-(5-phospho-D-ribosylamino)pyrimidin-4(3H)-one + H2O <=> 5-Amino-6-(5'-phosphoribosylamino)uracil + Ammonia (R03459, EC 3.5.4.26). Catalysed by diaminohydroxyphosphoribosylaminopyrimidine deaminase / 5-amino-6-(5-phosphoribosylamino)uracil reductase: ribD (CCZ27_13680).
3. 5-Amino-6-(5'-phosphoribosylamino)uracil => 5-Amino-6-(5'-phospho-D-ribitylamino)uracil. 5-Amino-6-(5'-phospho-D-ribitylamino)uracil + NADP+ <=> 5-Amino-6-(5'-phosphoribosylamino)uracil + NADPH + H+ (R03458, EC 1.1.1.193). Catalysed by diaminohydroxyphosphoribosylaminopyrimidine deaminase / 5-amino-6-(5-phosphoribosylamino)uracil reductase: ribD.
4. 5-Amino-6-(5'-phospho-D-ribitylamino)uracil => 5-Amino-6-(1-D-ribitylamino)uracil. Reaction R07280. No gene is listed for this step.
5. New starting compound: D-Ribulose 5-phosphate => L-3,4-Dihydroxybutan-2-one 4-phosphate. D-Ribulose 5-phosphate <=> L-3,4-Dihydroxybutan-2-one 4-phosphate + Formate (R07281, EC 4.1.99.12). Catalysed by 3,4-dihydroxy 2-butanone 4-phosphate synthase / GTP cyclohydrolase II: ribB.
6. 5-Amino-6-(1-D-ribitylamino)uracil + L-3,4-Dihydroxybutan-2-one 4-phosphate => 6,7-Dimethyl-8-(D-ribityl)lumazine. 5-Amino-6-(1-D-ribitylamino)uracil + L-3,4-Dihydroxybutan-2-one 4-phosphate <=> 6,7-Dimethyl-8-(D-ribityl)lumazine + 2 H2O + Orthophosphate (R04457, EC 2.5.1.78). Catalysed by 6,7-dimethyl-8-ribityllumazine synthase: CCZ27_17760.
7. 6,7-Dimethyl-8-(D-ribityl)lumazine => Riboflavin. 2 6,7-Dimethyl-8-(D-ribityl)lumazine <=> Riboflavin + 5-Amino-6-(1-D-ribitylamino)uracil (R00066, EC 2.5.1.9). Catalysed by riboflavin synthase: CCZ27_17750.
8. Riboflavin => FMN. ATP + Riboflavin <=> ADP + FMN (R00549, EC 2.7.1.26). Catalysed by riboflavin kinase / FMN adenylyltransferase: CCZ27_10065.
9. FMN => FAD. ATP + FMN <=> Diphosphate + FAD (R00161, EC 2.7.7.2). Catalysed by riboflavin kinase / FMN adenylyltransferase: CCZ27_10065.

Further reactions
* Dimethylallyl phosphate + Reduced FMN => Prenylated FMNH2. Dimethylallyl phosphate + Reduced FMN <=> Prenylated FMNH2 + Orthophosphate (R11225, EC 2.5.1.129). Catalysed by flavin prenyltransferase: CCZ27_18030.
* FMN => Reduced FMN. Reduced FMN + NADP+ <=> FMN + NADPH + H+ (R05706, EC 1.5.1.38). Catalysed by FMN reductase: CCZ27_03655, msuE (CCZ27_05550), ssuE (CCZ27_12760).
* Dimethylallyl diphosphate => Dimethylallyl phosphate. Dimethylallyl diphosphate + H2O <=> Dimethylallyl phosphate + Orthophosphate (R12896, EC 3.6.1.-). Catalysed by ADP-ribose diphosphatase: CCZ27_10230.
